(S)-allantoin degradation in Mycolicibacterium mucogenicum DSM 44124

Class: Nitrogen metabolism. Proteins placed by automatic annotation (unreviewed entries).

Sub-pathway: (S)-ureidoglycolate from allantoate (aminidohydrolase route)
Step 1 of 1: allantoicase (EC 3.5.3.4). Genes: alc (C1S78_003340, A0A8E4R9H5), alc (C1S78_017635, A0A8E4W0X2)
  allantoate + H2O = (S)-ureidoglycolate + urea [RHEA:11016]
